Organism: Homo sapiens
Evidence: text mining, prediction, high-throughput screens or automatic expansion of pathway diagrams; not curated as such by hand

Text-mined or predicted regulation:
PRKACB (cAMP-dependent protein kinase catalytic subunit beta) acts on [this gene product] [NetworKIN; PMID 17570479]
Transcription factors without a cited paper, each regulates transcription of [this gene product]: CEBPA, CTCF, EGR1, ESR1, FOS, FOXA1, GATA2, HNF4A, PRDM14, STAT1, TFAP2C [PAZAR, DoRothEA confidence D]; CEBPD, ELF3, ESRRA, GRHL2, HBP1, KLF5, KLF6, MBD1, SOX13, TCF4, ZHX2, ZKSCAN1, ZNF740 [ReMap, DoRothEA confidence D]
Phosphorylation at Ser121 by PRKACB [KEA; PMID 17570479]

Target: CDC42EP1
Identifier: Q00587
Protein name: Cdc42 effector protein 1